L-phenylalanine biosynthesis in Streptomonospora litoralis

Class: Amino-acid biosynthesis. Proteins placed by automatic annotation (unreviewed entries).

Sub-pathway: phenylpyruvate from prephenate
Step 1 of 1: prephenate dehydratase (EC 4.2.1.51). Genes: pheA (EKD16_00440, A0A4P6PWA8)
  prephenate + H(+) = 3-phenylpyruvate + CO2 + H2O [RHEA:21648]
